A KEGG organism pathway
Organism: Rhodococcus jostii (Prokaryotes > Bacteria > Actinomycetota > Rhodococcus)
Projected from a reference pathway through KEGG orthologs, so not all of it need apply to this organism.

Reactions:
* Cholesterol => Cholest-4-en-3-one. Cholesterol + Oxygen <=> Cholest-4-en-3-one + Hydrogen peroxide (R01459, EC 1.1.3.6). Catalysed by cholesterol oxidase: RHA1_ro03863, choD (RHA1_ro04305), choD (RHA1_ro06201).
* Cholest-4-en-3-one => Delta4-Dafachronic acid. Cholest-4-en-3-one + 6 Reduced ferredoxin + 6 H+ + 3 Oxygen <=> Delta4-Dafachronic acid + 6 Oxidized ferredoxin + 4 H2O (R11357, EC 1.14.15.29). Catalysed by cholest-4-en-3-one 26-monooxygenase: RHA1_ro04679, RHA1_ro04667.
* Androstenedione => Androsta-1,4-diene-3,17-dione. Androstenedione + Acceptor <=> Androsta-1,4-diene-3,17-dione + Reduced acceptor (R09884, EC 1.3.99.4). Catalysed by 3-oxosteroid 1-dehydrogenase: kstD (RHA1_ro09040), RHA1_ro05798, kstD (RHA1_ro04532), RHA1_ro02483, RHA1_ro05813.
* Androsta-1,4-diene-3,17-dione => 9alpha-Hydroxyandrosta-1,4-diene-3,17-dione. Androsta-1,4-diene-3,17-dione + 2 Reduced ferredoxin + 2 H+ + Oxygen <=> 9alpha-Hydroxyandrosta-1,4-diene-3,17-dione + 2 Oxidized ferredoxin + H2O (R09860, EC 1.14.15.30). Catalysed by 3-ketosteroid 9alpha-monooxygenase subunit A: kshA (RHA1_ro04538), kshA (RHA1_ro09003), RHA1_ro05811, RHA1_ro02490; 3-ketosteroid 9alpha-monooxygenase subunit B: kshB (RHA1_ro05833), RHA1_ro06056, kshB (RHA1_ro09002).
* 3-Hydroxy-9,10-secoandrosta-1,3,5(10)-triene-9,17-dione => 3,4-Dihydroxy-9,10-secoandrosta-1,3,5(10)-triene-9,17-dione. 3-Hydroxy-9,10-secoandrosta-1,3,5(10)-triene-9,17-dione + Reduced FMN + Oxygen <=> 3,4-Dihydroxy-9,10-secoandrosta-1,3,5(10)-triene-9,17-dione + FMN + H2O (R09819, EC 1.14.14.12). Catalysed by 3-hydroxy-9,10-secoandrosta-1,3,5(10)-triene-9,17-dione monooxygenase: RHA1_ro05802, RHA1_ro05812, RHA1_ro05068, hsaA (RHA1_ro04539), RHA1_ro02489; 3-hydroxy-9,10-secoandrosta-1,3,5(10)-triene-9,17-dione monooxygenase reductase component: hsaB (RHA1_ro04542), RHA1_ro05796, RHA1_ro02484.
* 3,4-Dihydroxy-9,10-secoandrosta-1,3,5(10)-triene-9,17-dione => 3-Hydroxy-5,9,17-trioxo-4,5:9,10-disecoandrosta-1(10),2-dien-4-oate. 3,4-Dihydroxy-9,10-secoandrosta-1,3,5(10)-triene-9,17-dione + Oxygen <=> 3-Hydroxy-5,9,17-trioxo-4,5:9,10-disecoandrosta-1(10),2-dien-4-oate (R04597, EC 1.13.11.25). Catalysed by 3,4-dihydroxy-9,10-secoandrosta-1,3,5(10)-triene-9,17-dione 4,5-dioxygenase: hsaC (RHA1_ro04541), RHA1_ro05803, RHA1_ro02488.
* 3-Hydroxy-5,9,17-trioxo-4,5:9,10-disecoandrosta-1(10),2-dien-4-oate => 3-[(3aS,4S,7aS)-7a-Methyl-1,5-dioxo-octahydro-1H-inden-4-yl]propanoate. 3-Hydroxy-5,9,17-trioxo-4,5:9,10-disecoandrosta-1(10),2-dien-4-oate + H2O <=> 3-[(3aS,4S,7aS)-7a-Methyl-1,5-dioxo-octahydro-1H-inden-4-yl]propanoate + (2Z,4Z)-2-Hydroxyhexa-2,4-dienoate (R09883, EC 3.7.1.17). Catalysed by 4,5:9,10-diseco-3-hydroxy-5,9,17-trioxoandrosta-1(10),2-diene-4-oate hydrolase: hsaD (RHA1_ro04540).
* 3-[(3aS,4S,7aS)-7a-Methyl-1,5-dioxo-octahydro-1H-inden-4-yl]propanoate => 3-[(3aS,4S,7aS)-7a-Methyl-1,5-dioxo-octahydro-1H-inden-4-yl]propanoyl-CoA. ATP + 3-[(3aS,4S,7aS)-7a-Methyl-1,5-dioxo-octahydro-1H-inden-4-yl]propanoate + CoA <=> AMP + Diphosphate + 3-[(3aS,4S,7aS)-7a-Methyl-1,5-dioxo-octahydro-1H-inden-4-yl]propanoyl-CoA (R10769, EC 6.2.1.41). Catalysed by HIP---CoA ligase: RHA1_ro04595.
* Cholest-4-en-3-one => (25R)-3-Oxocholest-4-en-26-oate. Cholest-4-en-3-one + 6 Reduced [2Fe-2S] ferredoxin + 3 Oxygen <=> (25R)-3-Oxocholest-4-en-26-oate + 6 Oxidized [2Fe-2S] ferredoxin + 4 H2O (R11361, EC 1.14.15.28). Catalysed by cholest-4-en-3-one 26-monooxygenase: RHA1_ro04588.
* 5alpha-Androstane-3,17-dione => Androstenedione. 5alpha-Androstane-3,17-dione + Acceptor <=> Androstenedione + Reduced acceptor (R01834, EC 1.3.99.5). Catalysed by 3-oxo-5alpha-steroid 4-dehydrogenase: RHA1_ro05698.
* 5-Androstene-3,17-dione <=> Androstenedione (R09955, EC 5.3.3.1). Catalysed by steroid Delta-isomerase: RHA1_ro03609, RHA1_ro09001, RHA1_ro04681.

Name of this pathway: Steroid degradation - Rhodococcus jostii
KEGG pathway rha00984
Class: Metabolism > Xenobiotics biodegradation and metabolism
